UDP-alpha-D-glucuronate biosynthesis in Runella rosea

Class: Nucleotide-sugar biosynthesis. Proteins placed by automatic annotation (unreviewed entries).

Sub-pathway: UDP-alpha-D-glucuronate from UDP-alpha-D-glucose
Step 1 of 1: UDP-glucose 6-dehydrogenase (EC 1.1.1.22). Genes: DR864_09725 (A0A344TH70)
  UDP-alpha-D-glucose + 2 NAD(+) + H2O = UDP-alpha-D-glucuronate + 2 NADH + 3 H(+) [RHEA:23596]
